KBase model GCF_000013185.1: Riboflavin metabolism
Organism: Baumannia cicadellinicola str. Hc (Homalodisca coagulata)
9 reactions and 6 genes.
The model file names no subsystems; reactions are grouped by the subsystem or pathway that their identifiers have in BiGG, VMH, KEGG or MetaCyc, so a group may be only a fragment of its pathway.

- D-Ribulose5-phosphate => Formate + H+ + 3-4-dihydroxy-2-butanone4-phosphate in the cytosol. D-ribulose 5-phosphate formate-lyase (L-3,4-dihydroxybutan-2-one 4-phosphate-forming) (EC 4.1.99.12), encoded by BCI_RS01480 and BCI_RS03085.
- 4--1-D-Ribitylamino-5-aminouracil + 3-4-dihydroxy-2-butanone4-phosphate <=> 2 H2O + Phosphate + H+ + 6-7-Dimethyl-8--1-D-ribityllumazine in the cytosol. 5-amino-6-(D-ribitylamino)uracil butanedionetransferase (EC 2.5.1.78), encoded by BCI_RS02980.
- H+ + 2 6-7-Dimethyl-8--1-D-ribityllumazine => Riboflavin + 4--1-D-Ribitylamino-5-aminouracil in the cytosol. 6,7-Dimethyl-8-(1-D-ribityl)lumazine:6,7-dimethyl-8-(1-D-ribityl)lumazine 2,3-butanediyltransferase (EC 2.5.1.9), encoded by BCI_RS00430.
- ATP + Riboflavin <=> ADP + FMN + H+ in the cytosol. ATP:riboflavin 5'-phosphotransferase (EC 2.7.1.26), encoded by BCI_RS02755.
- ATP + FMN => PPi + FAD in the cytosol. ATP:FMN adenylyltransferase (EC 2.7.7.2), encoded by BCI_RS02755.
- 3 H2O + GTP => PPi + Formate + 3 H+ + 2,5-Diamino-6-(5'-phosphoribosylamino)-4-pyrimidineone in the cytosol. GTP 7,8-8,9-dihydrolase (diphosphate-forming) (EC 3.5.4.25), encoded by BCI_RS01480.
- H2O + H+ + 2,5-Diamino-6-(5'-phosphoribosylamino)-4-pyrimidineone => NH3 + 5-Amino-6--5-phosphoribosylaminouracil in the cytosol. 2,5-Diamino-6-hydroxy-4-(5-phosphoribosylamino)-pyrimidine 2-aminohydrolase (EC 3.5.4.26), encoded by BCI_RS02975.
- NADP + 5-Amino-6--5-phosphoribitylaminouracil <=> NADPH + H+ + 5-Amino-6--5-phosphoribosylaminouracil in the cytosol. 5-amino-6-(5-phosphoribitylamino)uracil:NADP+ 1'-oxidoreductase (EC 1.1.1.193), encoded by BCI_RS02975.
- H2O + 5-Amino-6--5-phosphoribitylaminouracil => Phosphate + 4--1-D-Ribitylamino-5-aminouracil in the cytosol. pyrimidine phosphatase (EC 3.1.3.-, 3.1.3.104), no gene assigned.

Genes: BCI_RS01480, BCI_RS03085, BCI_RS02755, BCI_RS02980, BCI_RS00430, BCI_RS02975